Nitrogen metabolism in Clostridium cavendishii DSM 21758
Subsystem of EMBL GEMs Clostridium cavendishii DSM 21758, a genome-scale metabolic model of Clostridium cavendishii DSM 21758. It holds 6 reactions and 5 genes.
The model file names no subsystems; reactions are grouped by the subsystem or pathway that their identifiers have in BiGG, VMH, KEGG or MetaCyc, so a group may be only a fragment of its pathway.

1. Allantoinase (ALLTN), EC 3.5.2.5
   Allantoin + H2O → Allantoate + H+  (cytosol)
   Genes: WP_072989420.1

2. Carbamate kinase (CBMKr), EC 2.7.2.2
   ATP + CO2 + Ammonium ⇌ ADP + Carbamoyl phosphate + 2 H+  (cytosol)
   Genes: WP_072985343.1

3. Nitric oxide reductase (rubredoxin) (NORRDX)
   2 H+ + 2 Nitric oxide + 2 Rubredoxin reduced → H2O + Nitrous oxide + 2 Rubredoxin oxidized  (cytosol)
   Genes: (WP_072984122.1 and WP_072985510.1) or (WP_072985510.1 and WP_072985601.1)

4. Nitrite Reductase (Ubiquinole-8, periplasm) (NTRIR3pp)
   3 Ubiquinol-8 [cytosol] + 2 H+ [periplasm] + Nitrite [periplasm] → 3 Ubiquinone-8 [cytosol] + 2 H2O [periplasm] + Ammonium [periplasm]

5. Nitrite Reductase (Menaquinole-8, periplasm) (NTRIR4pp)
   3 Menaquinol 8 [cytosol] + 2 H+ [periplasm] + Nitrite [periplasm] → 3 Menaquinone 8 [cytosol] + 2 H2O [periplasm] + Ammonium [periplasm]

6. Ureidoglycolate hydrolase (UGLYCH), EC 3.5.3.19
   2 H+ + H2O + (-)-Ureidoglycolate → CO2 + Glyoxylate + 2 Ammonium  (cytosol)